Organism: Pneumocystis jirovecii RU7. Proteins placed by automatic annotation (unreviewed entries).

Other members. Genes: T551_03141 (A0A0W4ZFL8), T551_02280 (A0A0W4ZKV7), T551_01176 (A0A0W4ZU54)

Pathway: protein sumoylation (protein modification) in Pneumocystis jirovecii RU7.
